A KEGG organism pathway
Organism: Thunnus thynnus (Atlantic bluefin tuna) (Eukaryotes > Animals > Fishes > other Teleostei)
The steps and any description are KEGG's general ones. This genome's genes are matched to them by orthology.

## Reactions
  Ammonia => Carbamoyl phosphate. 2 ATP + Ammonia + CO2 + H2O <=> 2 ADP + Orthophosphate + Carbamoyl phosphate (R00149, EC 6.3.4.16). Catalysed by carbamoyl-phosphate synthase (ammonia): cps1 (137192536).
  L-Glutamate <=> Ammonia. L-Glutamate + NAD+ + H2O <=> 2-Oxoglutarate + Ammonia + NADH + H+ (R00243, EC 1.4.1.3). Catalysed by glutamate dehydrogenase (NAD(P)+): glud1b (137171538), 137197538.
  L-Glutamate <=> Ammonia. L-Glutamate + NADP+ + H2O <=> 2-Oxoglutarate + Ammonia + NADPH + H+ (R00248, EC 1.4.1.3). Catalysed by glutamate dehydrogenase (NAD(P)+): glud1b, 137197538.
  CO2 => HCO3-. HCO3- + H+ <=> CO2 + H2O (R10092, EC 4.2.1.1). Catalysed by carbonic anhydrase: car15 (137170342), ca7 (137181240), ca5a (137182554), ca12 (137183073), ca6 (137184375), ca14 (137191370), ca8 (137193642); carbonic anhydrase 2: 137173101, cahz (137193573); carbonic anhydrase 4: ca4a (137195277), 137195776.

The pathway described above: Nitrogen metabolism - Thunnus thynnus (Atlantic bluefin tuna)
KEGG pathway tty00910
Class: Metabolism > Energy metabolism

The biological process of the nitrogen cycle is a complex interplay among different microorganisms catalyzing different reactions, where nitrogen is found in various oxidation states ranging from +5 in nitrate to -3 in ammonia. The core nitrogen cycle involves four reduction pathways and two oxidation pathways. Nitrogen fixation is the process of reducing atmospheric molecular nitrogen to ammonia, a biologically useful reduced form incorporated into amino acids and other vital compounds. The ability of fixing atmospheric nitrogen by the nitrogenase enzyme complex is present in restricted prokaryotes (diazotrophs). The other reduction pathways are assimilatory nitrate reduction and dissimilatory nitrate reduction both for conversion to ammonia, and denitrification. Denitrification is a respiration in which nitrate or nitrite is reduced as a terminal electron acceptor under low oxygen or anoxic conditions, producing gaseous nitrogen compounds (N2, NO and N2O) to the atmosphere. The two oxidation pathways are nitrification and anaerobic ammonium oxidation (anammox). Nitrification is the oxidation of ammonia (NH3) with oxygen into nitrite followed by the oxidation of nitrite into nitrate. The first step is performed by ammonia-oxidizing microorganisms (e.g., Nitrosomonas and Nitrosococcus) and the second step by nitrite-oxidizing microorganisms (e.g., Nitrobacter). Anammox is a biochemical process of oxidizing ammonium (NH4+) into dinitrogen gas (N2) using nitrite as an electron acceptor. It occurs in the anammoxosome, a membrane bound compartment inside the cytoplasm, of anammox bacteria (e.g., Planctomycetes).
